Organism: Chenopodium quinoa
Source: MapMan bin assignment (MapMan store resource 546)

Component uS2m (2):
aur62020701-ra, aur62028023-ra

Component uS11m (2):
aur62014209-ra, aur62038510-ra

Component uS12m (1):
yp_009561126.1

Component uS13c or uS13m (1):
yp_009561105.1

Component uS14m (2):
aur62006089-ra, aur62019404-ra

Component uS15m (2):
aur62011450-ra aur62016607-ra

Component bS16m (2):
aur62017777-ra, aur62003470-ra

Component uS17m (2):
aur62015449-ra, aur62002237-ra

Component bS18m (2):
aur62020144-ra, aur62001638-ra

Component bS21m or bS21c (2):
aur62024237-ra, aur62005503-ra

Component uS3m (1):
yp_009561124.1

Component mS22 (2):
aur62007027-ra, aur62019890-ra

Component mS23 (2):
aur62005827-ra, aur62032822-ra

Component mS29 (2):
aur62036231-ra, aur62009714-ra

Component mS33 (3):
aur62035552-ra, aur62042297-ra, aur62040506-ra

Component mS34 (1):
aur62001715-ra

Component mS35 (2):
aur62040348-ra, aur62042498-ra

Component mS47 (3):
aur62023043-ra, aur62004144-ra, aur62009362-ra

Component mS76 (2):
aur62012679-ra, aur62021977-ra

Component mS77 (2):
aur62025546-ra, aur62043098-ra

Component mS78/mS79 (14):
aur62037998-ra, aur62044051-ra, aur62012561-ra, aur62023335-ra, aur62007998-ra, aur62044184-ra, aur62012568-ra, aur62012679-ra, aur62014639-ra, aur62014635-ra, aur62014630-ra, aur62021977-ra, aur62012566-ra, aur62003179-ra

Component uS4m (1):
yp_009561111.1

Component mS80 (4):
aur62008837-ra, aur62008838-ra, aur62025405-ra, aur62044648-ra

Component mS81 (4):
aur62008141-ra, aur62009436-ra, aur62023116-ra, aur62028723-ra

Component mS82 (3):
aur62013725-ra, aur62018052-ra, aur62023429-ra

Component mS83 (2):
aur62040732-ra, aur62043783-ra

Component mS84 (4):
aur62002958-ra, aur62007763-ra, aur62011379-ra, aur62016680-ra

Component mS87 (4):
aur62006764-ra, aur62000416-ra, aur62036369-ra, aur62033672-ra

Component bTHXm (2):
aur62016832-ra, aur62010386-ra

Component uS5m (2):
aur62008058-ra, aur62028634-ra

Component uS6m (3):
aur62039003-ra, aur62004880-ra, aur62001080-ra

Component uS7m (5):
aur62026427-ra, aur62026431-ra, aur62041694-ra, aur62042350-ra, yp_009561122.1

Component uS9m (2):
aur62027921-ra, aur62020779-ra

Component uS10m (3):
aur62012772-ra aur62021886-ra aur62036216-ra

MapMan bin: Protein biosynthesis > organelle machinery > mitochondrial ribosome biogenesis > small ribosomal subunit proteome
Identifier: 17.6.1.3
Parent bin: Protein biosynthesis > organelle machinery > mitochondrial ribosome biogenesis
Child terms with annotated genes: Protein biosynthesis > organelle machinery > mitochondrial ribosome biogenesis > small ribosomal subunit proteome > component uS2m (2); Protein biosynthesis > organelle machinery > mitochondrial ribosome biogenesis > small ribosomal subunit proteome > component uS11m (2); Protein biosynthesis > organelle machinery > mitochondrial ribosome biogenesis > small ribosomal subunit proteome > component uS12m (1); Protein biosynthesis > organelle machinery > mitochondrial ribosome biogenesis > small ribosomal subunit proteome > component uS13c or uS13m (1); Protein biosynthesis > organelle machinery > mitochondrial ribosome biogenesis > small ribosomal subunit proteome > component uS14m (2); Protein biosynthesis > organelle machinery > mitochondrial ribosome biogenesis > small ribosomal subunit proteome > component uS15m (2); Protein biosynthesis > organelle machinery > mitochondrial ribosome biogenesis > small ribosomal subunit proteome > component bS16m (2); Protein biosynthesis > organelle machinery > mitochondrial ribosome biogenesis > small ribosomal subunit proteome > component uS17m (2); Protein biosynthesis > organelle machinery > mitochondrial ribosome biogenesis > small ribosomal subunit proteome > component bS18m (2); Protein biosynthesis > organelle machinery > mitochondrial ribosome biogenesis > small ribosomal subunit proteome > component bS21m or bS21c (2); Protein biosynthesis > organelle machinery > mitochondrial ribosome biogenesis > small ribosomal subunit proteome > component uS3m (1); Protein biosynthesis > organelle machinery > mitochondrial ribosome biogenesis > small ribosomal subunit proteome > component mS22 (2); Protein biosynthesis > organelle machinery > mitochondrial ribosome biogenesis > small ribosomal subunit proteome > component mS23 (2); Protein biosynthesis > organelle machinery > mitochondrial ribosome biogenesis > small ribosomal subunit proteome > component mS29 (2); Protein biosynthesis > organelle machinery > mitochondrial ribosome biogenesis > small ribosomal subunit proteome > component mS33 (3); Protein biosynthesis > organelle machinery > mitochondrial ribosome biogenesis > small ribosomal subunit proteome > component mS34 (1); Protein biosynthesis > organelle machinery > mitochondrial ribosome biogenesis > small ribosomal subunit proteome > component mS35 (2); Protein biosynthesis > organelle machinery > mitochondrial ribosome biogenesis > small ribosomal subunit proteome > component mS47 (3); Protein biosynthesis > organelle machinery > mitochondrial ribosome biogenesis > small ribosomal subunit proteome > component mS76 (2); Protein biosynthesis > organelle machinery > mitochondrial ribosome biogenesis > small ribosomal subunit proteome > component mS77 (2); Protein biosynthesis > organelle machinery > mitochondrial ribosome biogenesis > small ribosomal subunit proteome > component mS78/mS79 (14); Protein biosynthesis > organelle machinery > mitochondrial ribosome biogenesis > small ribosomal subunit proteome > component uS4m (1); Protein biosynthesis > organelle machinery > mitochondrial ribosome biogenesis > small ribosomal subunit proteome > component mS80 (4); Protein biosynthesis > organelle machinery > mitochondrial ribosome biogenesis > small ribosomal subunit proteome > component mS81 (4); Protein biosynthesis > organelle machinery > mitochondrial ribosome biogenesis > small ribosomal subunit proteome > component mS82 (3); Protein biosynthesis > organelle machinery > mitochondrial ribosome biogenesis > small ribosomal subunit proteome > component mS83 (2); Protein biosynthesis > organelle machinery > mitochondrial ribosome biogenesis > small ribosomal subunit proteome > component mS84 (4); Protein biosynthesis > organelle machinery > mitochondrial ribosome biogenesis > small ribosomal subunit proteome > component mS87 (4); Protein biosynthesis > organelle machinery > mitochondrial ribosome biogenesis > small ribosomal subunit proteome > component bTHXm (2); Protein biosynthesis > organelle machinery > mitochondrial ribosome biogenesis > small ribosomal subunit proteome > component uS5m (2); Protein biosynthesis > organelle machinery > mitochondrial ribosome biogenesis > small ribosomal subunit proteome > component uS6m (3); Protein biosynthesis > organelle machinery > mitochondrial ribosome biogenesis > small ribosomal subunit proteome > component uS7m (5); Protein biosynthesis > organelle machinery > mitochondrial ribosome biogenesis > small ribosomal subunit proteome > component uS9m (2); Protein biosynthesis > organelle machinery > mitochondrial ribosome biogenesis > small ribosomal subunit proteome > component uS10m (3)
